Pentose and glucuronate interconversions - Taylorella equigenitalis 14/56
KEGG pathway teg00040
Organism: Taylorella equigenitalis 14/56 (Prokaryotes > Bacteria > Betaproteobacteria > Taylorella)
Projected from a reference pathway through KEGG orthologs, so not all of it need apply to this organism.
Class: Metabolism > Carbohydrate metabolism

Reactions:
- D-Glucose 1-phosphate => UDP-glucose. UTP + D-Glucose 1-phosphate <=> Diphosphate + UDP-glucose (R00289, EC 2.7.7.9). Catalysed by UTP--glucose-1-phosphate uridylyltransferase: gtaB (KUK_1350).
- D-Ribulose 5-phosphate <=> D-Xylulose 5-phosphate (R01529, EC 5.1.3.1). Catalysed by ribulose-phosphate 3-epimerase: cbbeP (KUK_1203).
